Tricarboxylic acid cycle in Arachidicoccus rhizosphaerae

Class: Carbohydrate metabolism. Proteins placed by automatic annotation (unreviewed entries).

Sub-pathway: (S)-malate from fumarate
Step 1 of 1: fumarate hydratase (EC 4.2.1.2). Genes: fumC (SAMN05192529_10839, A0A1H3YGP4)
  (S)-malate = fumarate + H2O [RHEA:12460]

Sub-pathway: oxaloacetate from (S)-malate (quinone route)
Step 1 of 1: malate dehydrogenase (quinone) (EC 1.1.5.4). Genes: mqo (SAMN05192529_101382, A0A1H3VT37)
  (S)-malate + a quinone = a quinol + oxaloacetate [RHEA:46012]

Sub-pathway: isocitrate from oxaloacetate
Step 1 of 2: citrate synthase (unknown stereospecificity) (EC 2.3.3.16); citrate (Si)-synthase (EC 2.3.3.1); 2-methylcitrate synthase (EC 2.3.3.5). Genes: SAMN05192529_11263 (A0A1H3ZVD9)
  oxaloacetate + acetyl-CoA + H2O = citrate + CoA + H(+) [RHEA:16845]
  propanoyl-CoA + oxaloacetate + H2O = (2S,3S)-2-methylcitrate + CoA + H(+) [RHEA:23780]
Step 2 of 2: aconitate hydratase (EC 4.2.1.3). Genes: SAMN05192529_10460 (A0A1H3WWX5)
  citrate = D-threo-isocitrate [RHEA:10336]

Sub-pathway: succinate from succinyl-CoA (ligase route)
Step 1 of 1: succinate--CoA ligase (ADP-forming) (EC 6.2.1.5); succinate--CoA ligase (GDP-forming) (EC 6.2.1.4). Genes: sucC (SAMN05192529_1022, A0A1H3VZT3), sucD (SAMN05192529_109103, A0A1H3YXS3)
  succinate + ATP + CoA = succinyl-CoA + ADP + phosphate [RHEA:17661]
  GTP + succinate + CoA = succinyl-CoA + GDP + phosphate [RHEA:22120]

Not placed at a step:
Other members. Genes: SAMN05192529_101253 (A0A1H3VN94)
